# Mycolic acid biosynthesis - Enterobacter adelaidei
KEGG pathway eax00074
Organism: Enterobacter adelaidei (Prokaryotes > Bacteria > Enterobacteria > Enterobacter)
Derived from the reference map by orthology, which does not show that the pathway is active here.
Only part of this genome's gene assignments is listed here.
Class: Metabolism > Lipid metabolism

Mycolic acids are alpha-alkyl, beta-hydroxy long-chain fatty acids, which are essential components of the cell walls of mycobacteria and related bacteria such as Nocardia and Rhodococcus. The structures of mycolic acids are composed of a meromycolic chain and an alpha-branch. Functional groups and carbon chain lengths vary depending on the genus, species and strain levels of bacteria. Corynebacteria also synthesize mycolic acids, called corynomycolic acids, which are shorter and less modified than mycobacterial mycolic acids. In mycobacteria, the biosynthetic pathway starts with de novo synthesis and elongation of fatty acids by FAS I and FAS II, respectively. FAS II products undergo further elongation, desaturation and modification to produce meromycolic acids, while carboxylation of very-long-chain acyl-CoA further elongated by FAS I yields carboxyacyl-CoA (alpha-branch). Mycolic beta-ketoester formed by condensation of the activated meromycolic chain and the carboxylated acyl chain, upon reduction, leads to the mature mycolate, TMM (trehalose monomycolate). Mycolyltransferase (Ag85) then catalyzes the transfer of a mycolate from TMM to the cell wall arabinogalactan and to other TMMs to form mAGP and TDM (trehalose dimycolate), respectively.

Reactions:
* Malonyl-CoA + Acyl-carrier protein => Malonyl-[acyl-carrier protein]. Malonyl-CoA + Acyl-carrier protein <=> CoA + Malonyl-[acyl-carrier protein] (R01626, EC 2.3.1.39). Catalysed by [acyl-carrier-protein] S-malonyltransferase: fabD (AAHF05_08615).
* Apo-[acyl-carrier protein] => Acyl-carrier protein. CoA + Apo-[acyl-carrier protein] <=> Adenosine 3',5'-bisphosphate + Acyl-carrier protein (R01625, EC 2.7.8.7). Catalysed by holo-[acyl-carrier protein] synthase: acpS (AAHF05_16900); enterobactin synthetase component D / holo-[acyl-carrier protein] synthase: entD (AAHF05_05570).
